# One carbon pool by folate - Francisella halioticida
KEGG pathway fha00670
Organism: Francisella halioticida (Prokaryotes > Bacteria > other Gammaproteobacteria > Francisella)
Derived from the reference map by orthology, which does not show that the pathway is active here.
Class: Metabolism > Metabolism of cofactors and vitamins

Cysteine biosynthesis, homocysteine + serine => cysteine (module M00338, complete in this genome)
(1) L-Serine + L-Homocysteine => L-Cystathionine. L-Serine + L-Homocysteine <=> L-Cystathionine + H2O (R01290, EC 4.2.1.22). Catalysed by cystathionine beta-synthase: CDV26_07405.
(2) L-Cystathionine => L-Cysteine. L-Cystathionine + H2O <=> L-Cysteine + Ammonia + 2-Oxobutanoate (R01001, EC 4.4.1.1). Catalysed by cystathionine gamma-lyase: CDV26_01035.

C1-unit interconversion, prokaryotes (module M00140, partly present)
(1) Tetrahydrofolate <=> 5,10-Methylenetetrahydrofolate. 5,10-Methylenetetrahydrofolate + Glycine + H2O <=> Tetrahydrofolate + L-Serine (R00945, EC 2.1.2.1). Catalysed by glycine hydroxymethyltransferase: glyA (CDV26_03320).
(2) 5,10-Methylenetetrahydrofolate <=> 5,10-Methenyltetrahydrofolate. 5,10-Methylenetetrahydrofolate + NADP+ <=> 5,10-Methenyltetrahydrofolate + NADPH (R01220, EC 1.5.1.5). Catalysed by methylenetetrahydrofolate dehydrogenase (NADP+) / methenyltetrahydrofolate cyclohydrolase: CDV26_09725.
(3) 5,10-Methenyltetrahydrofolate <=> 10-Formyltetrahydrofolate. 5,10-Methenyltetrahydrofolate + H2O <=> 10-Formyltetrahydrofolate + H+ (R01655, EC 3.5.4.9). Catalysed by methylenetetrahydrofolate dehydrogenase (NADP+) / methenyltetrahydrofolate cyclohydrolase: CDV26_09725.
(4) 10-Formyltetrahydrofolate <=> Tetrahydrofolate. Reaction R00943. No gene is listed for this step.

Further reactions
- Betaine => N,N-Dimethylglycine. Betaine + L-Homocysteine <=> N,N-Dimethylglycine + L-Methionine (R02821, EC 2.1.1.5). Catalysed by betaine-homocysteine S-methyltransferase: CDV26_01030.
- L-Methionine => S-Adenosyl-L-methionine. Orthophosphate + Diphosphate + S-Adenosyl-L-methionine <=> ATP + L-Methionine + H2O (R00177, EC 2.5.1.6). Catalysed by S-adenosylmethionine synthetase: CDV26_01430.
- Tetrahydrofolate <=> 5,10-Methylenetetrahydrofolate. [Protein]-S8-aminomethyldihydrolipoyllysine + Tetrahydrofolate <=> Dihydrolipoylprotein + 5,10-Methylenetetrahydrofolate + Ammonia (R04125, EC 2.1.2.10). Catalysed by glycine cleavage system T protein (aminomethyltransferase): gcvT (CDV26_08580).
- 5,10-Methylenetetrahydrofolate <=> Dihydrofolate. dUMP + 5,10-Methylenetetrahydrofolate <=> Dihydrofolate + dTMP (R02101, EC 2.1.1.45). Catalysed by thymidylate synthase: CDV26_03400.
- Dihydrofolate <=> Tetrahydrofolate. Tetrahydrofolate + NAD+ <=> Dihydrofolate + NADH + H+ (R00936, EC 1.5.1.3). Catalysed by dihydrofolate reductase: CDV26_02205.
- Dihydrofolate <=> Tetrahydrofolate. Tetrahydrofolate + NADP+ <=> Dihydrofolate + NADPH + H+ (R00939, EC 1.5.1.3). Catalysed by dihydrofolate reductase: CDV26_02205.
- 5,10-Methenyltetrahydrofolate => Folinic acid. Folinic acid <=> 5,10-Methenyltetrahydrofolate + H2O (R02300, EC 2.1.2.10). Catalysed by glycine cleavage system T protein (aminomethyltransferase): gcvT.
- Folinic acid => 5,10-Methenyltetrahydrofolate. ATP + Folinic acid + H+ <=> ADP + Orthophosphate + 5,10-Methenyltetrahydrofolate (R02301, EC 6.3.3.2). Catalysed by 5-formyltetrahydrofolate cyclo-ligase: CDV26_03445.
- 5,10-Methenyltetrahydrofolate => Tetrahydrofolate. 5'-Phosphoribosylglycinamide + 5,10-Methenyltetrahydrofolate + H2O <=> 5'-Phosphoribosyl-N-formylglycinamide + Tetrahydrofolate (R04326, EC 2.1.2.2). Catalysed by phosphoribosylglycinamide formyltransferase 1: purN (CDV26_09710).
- 10-Formyltetrahydrofolate <=> Tetrahydrofolate. 10-Formyltetrahydrofolate + 5'-Phosphoribosylglycinamide <=> Tetrahydrofolate + 5'-Phosphoribosyl-N-formylglycinamide (R04325, EC 2.1.2.2). Catalysed by phosphoribosylglycinamide formyltransferase 1: purN.
- 10-Formyltetrahydrofolate <=> Tetrahydrofolate. 10-Formyltetrahydrofolate + 1-(5'-Phosphoribosyl)-5-amino-4-imidazolecarboxamide <=> Tetrahydrofolate + 1-(5'-Phosphoribosyl)-5-formamido-4-imidazolecarboxamide (R04560, EC 2.1.2.3). Catalysed by phosphoribosylaminoimidazolecarboxamide formyltransferase / IMP cyclohydrolase: CDV26_01700.
- Folate => Tetrahydrofolate. Tetrahydrofolate + 2 NAD+ <=> Folate + 2 NADH + 2 H+ (R00937, EC 1.5.1.3). Catalysed by dihydrofolate reductase: CDV26_02205.
- Folate => Tetrahydrofolate. Tetrahydrofolate + 2 NADP+ <=> Folate + 2 NADPH + 2 H+ (R00940, EC 1.5.1.3). Catalysed by dihydrofolate reductase: CDV26_02205.
- Folate <=> Dihydrofolate. Dihydrofolate + NAD+ <=> Folate + NADH + H+ (R02235, EC 1.5.1.3). Catalysed by dihydrofolate reductase: CDV26_02205.
- Folate <=> Dihydrofolate. Dihydrofolate + NADP+ <=> Folate + NADPH + H+ (R02236, EC 1.5.1.3). Catalysed by dihydrofolate reductase: CDV26_02205.

Other genes on the map
- CDV26_08570: glycine dehydrogenase (aminomethyl-transferring) [K00282; EC 1.4.4.2]
- CDV26_08565: glycine dehydrogenase (aminomethyl-transferring) [K00283; EC 1.4.4.2]
- lpdA (CDV26_02970): dihydrolipoyl dehydrogenase [K00382; EC 1.8.1.4]
- gcvH (CDV26_03875): glycine cleavage system protein H [K02437]
- gcvH (CDV26_08575): glycine cleavage system protein H [K02437]

Modules complete in this genome
- Cysteine biosynthesis, homocysteine + serine => cysteine (M00338)
- Glycine cleavage system (M00621)
